Lactobacillus otakiensis DSM 19908 = JCM 15040 (Tjmoutinho/Lactobacillus), a genome-scale metabolic model of Lentilactobacillus otakiensis DSM 19908 = JCM 15040: subsystems with one or two reactions
The model file names no subsystems; reactions are grouped by the subsystem or pathway that their identifiers have in BiGG, VMH, KEGG or MetaCyc, so a group may be only a fragment of its pathway.

1. (S)-3-Hydroxybutanoyl-CoA:NADP+ oxidoreductase, EC 1.1.1.157
   NADP + (S)-3-Hydroxybutyryl-CoA <=> NADPH + H+ + Acetoacetyl-CoA  (cytosol)
   Genes: (1423780_._3_._peg_._1388 or 1423780_._3_._peg_._1389 or 1423780_._3_._peg_._2364 or 1423780_._3_._peg_._3014) or (1423780_._3_._peg_._1388 or 1423780_._3_._peg_._1389 or 1423780_._3_._peg_._2364 or 1423780_._3_._peg_._3014)
2. 4-Carboxymuconolactone carboxy-lyase, EC 4.1.1.44
   H+ + 4-Carboxymuconolactone => CO2 + 3-oxoadipate-enol-lactone  (cytosol)
   Genes: 1423780_._3_._peg_._1180
Subsystem: Benzoate degradation

1. trans-2-Methyl-5-isopropylhexa-2,5-dienal dehydrogenase, EC 1.2.1.-
   H2O + NAD + trans-2-Methyl-5-isopropylhexa-2,5-dienal <=> NADH + 2 H+ + trans-2-Methyl-5-isopropylhexa-2,5-dienoic acid  (cytosol)
   Genes: 1423780_._3_._peg_._1430
2. cis-2-Methyl-5-isopropylhexa-2,5-dienal dehydrogenase, EC 1.2.1.-
   H2O + NAD + cis-2-Methyl-5-isopropylhexa-2,5-dienal <=> NADH + 2 H+ + cis-2-Methyl-5-isopropylhexa-2,5-dienoic acid  (cytosol)
   Genes: 1423780_._3_._peg_._1430
Subsystem: Limonene and pinene degradation

1. S-ribosylhomocysteine lyase, EC 4.4.1.21
   S-Ribosylhomocysteine => Homocysteine + 4-5-dihydroxy-2-3-pentanedione  (cytosol)
   Genes: 1423780_._3_._peg_._1863
Subsystem: S-adenosyl-L-methionine cycle I

1. ATP:D-fructose-6-phosphate 1-phosphotransferase, EC 2.7.1.11
   ATP + D-fructose-6-phosphate <=> ADP + H+ + D-fructose-1,6-bisphosphate  (cytosol)
   Genes: 1423780_._3_._peg_._1242 or 1423780_._3_._peg_._1243 or 1423780_._3_._peg_._308
2. D-Fructose-1,6-bisphosphate 1-phosphohydrolase, EC 3.1.3.11
   H2O + D-fructose-1,6-bisphosphate => Phosphate + D-fructose-6-phosphate  (cytosol)
   Genes: 1423780_._3_._peg_._2774
Subsystem: Methane metabolism

1. Spermidine:putrescine 4-aminobutyltransferase (propane-1,3-diamine-forming), EC 2.5.1.44, 2.5.1.45
   Putrescine + Spermidine <=> 1,3-Propanediamine + Homospermidine  (cytosol)
   Genes: 1423780_._3_._peg_._2004
Subsystem: homospermidine biosynthesis

1. diphosphate phosphohydrolase, EC 3.6.1.1
   H2O + PPi => 2 Phosphate + H+  (cytosol)
   Genes: 1423780_._3_._peg_._521 or 1423780_._3_._peg_._522
Subsystem: (aminomethyl)phosphonate degradation

1. Putrescine:putrescine 4-aminobutyltransferase (ammonia-forming), EC 2.5.1.44
   2 Putrescine <=> NH3 + Homospermidine  (cytosol)
   Genes: 1423780_._3_._peg_._2004
Subsystem: Tropane, piperidine and pyridine alkaloid biosynthesis

1. N-Acetyl-beta-alanine amidohydrolase, EC 3.5.1.21
   H2O + N-Acetyl-beta-alanine <=> Acetate + beta-Alanine  (cytosol)
   Genes: 1423780_._3_._peg_._79
2. beta-alanyl-CoA ammonia-lyase (acryloyl-CoA-forming), EC 4.3.1.6
   beta-Alanyl-CoA <=> NH3 + Acrylyl-CoA  (cytosol)
   Genes: 1423780_._3_._peg_._2846
Subsystem: beta-Alanine metabolism

1. CTP:ethanolamine-phosphate cytidylyltransferase, EC 2.7.7.14
   CTP + Ciliatine <=> PPi + H+ + CMPciliatine  (cytosol)
   Genes: 1423780_._3_._peg_._393
Subsystem: Phosphonate and phosphinate metabolism

1. galactarate hydro-lyase (5-dehydro-4-deoxy-D-glucarate-forming), EC 4.2.1.42
   D-Mucic acid => H2O + 5-Dehydro-4-deoxy-D-glucarate  (cytosol)
   Genes: 1423780_._3_._peg_._1998
2. rxn07493, EC 2.7.7.-, 2.7.7.69
   Phosphate + H+ + GDP-L-galactose <=> GDP + L-Galactose 1-phosphate  (cytosol)
   Genes: 1423780_._3_._peg_._608 or 1423780_._3_._peg_._609
Subsystem: Ascorbate and aldarate metabolism

1. ATP:acetate phosphotransferase, EC 2.7.2.1, 2.7.2.15
   ATP + Acetate <=> ADP + Acetylphosphate  (cytosol)
   Genes: 1423780_._3_._peg_._1568 or 1423780_._3_._peg_._1569 or 1423780_._3_._peg_._750
2. acetyl-CoA:phosphate acetyltransferase, EC 2.3.1.8
   Phosphate + Acetyl-CoA <=> CoA + Acetylphosphate  (cytosol)
   Genes: 1423780_._3_._peg_._244 or 1423780_._3_._peg_._245
Subsystem: Taurine and hypotaurine metabolism

1. 1D-myo-Inositol 1-phosphate phosphohydrolase, EC 3.1.3.25
   H2O + Inositol 1-phosphate => Phosphate + L-Inositol  (cytosol)
   Genes: 1423780_._3_._peg_._2817
2. 1D-myo-Inositol 4-phosphate phosphohydrolase, EC 3.1.3.25
   H2O + Inositol 4-phosphate => Phosphate + L-Inositol  (cytosol)
   Genes: 1423780_._3_._peg_._2817
Subsystem: Inositol phosphate metabolism

1. N-(D-1-carboxyethyl)-beta-alanine:NAD+ oxidoreductase (beta-alanine-forming), EC 1.5.1.26
   H2O + NAD + beta-Alanopine <=> NADH + Pyruvate + H+ + beta-Alanine  (cytosol)
   Genes: 1423780_._3_._peg_._601
Subsystem: pyruvate fermentation to opines

1. L-Citrulline N5-carbamoyldihydrolase, EC 3.5.1.20
   H2O + 2 H+ + Citrulline <=> CO2 + NH3 + Ornithine  (cytosol)
   Genes: 1423780_._3_._peg_._1722 or 1423780_._3_._peg_._2204
Subsystem: L-proline biosynthesis II (from arginine)

1. UDP-N-acetyl-D-mannosamine:N-acetyl-beta-D-glucosaminyldiphosphoundecaprenol beta-1,4-N-acetylmannosaminyltransferase, EC 2.4.1.187
   UDP-N-acetyl-D-mannosamine + Undecaprenyl diphospho N-acetyl-glucosamine <=> UDP + N-Acetyl-beta-D-mannosaminyl-1,4-N-acetyl-D- glucosaminyldiphosphoundecaprenol  (cytosol)
   Genes: 1423780_._3_._peg_._83
Subsystem: poly(ribitol phosphate) wall teichoic acid biosynthesis I (B. subtilis)

1. Sphingomyelin cholinephosphohydrolase, EC 3.1.4.12
   H2O + Sphingomyelin <=> H+ + Ceramide + Phosphocholine  (cytosol)
   Genes: 1423780_._3_._peg_._2231
Subsystem: Sphingolipid metabolism

1. sucrose:sucrose 1'-beta-D-fructosyltransferase, EC 2.4.1.99
   2 Sucrose <=> D-Glucose + 1F-beta-D-Fructosylsucrose  (cytosol)
   Genes: 1423780_._3_._peg_._2076 or 1423780_._3_._peg_._84
Subsystem: fructan biosynthesis

1. glycerol transport in/out via diffusion reversible
   Glycerol [cytosol] <=> Glycerol [extracellular]
   Genes: 1423780_._3_._peg_._2006
Subsystem: glycerol degradation I

1. ATP:3'-dephospho-CoA 5-triphosphoribosyltransferase, EC 2.4.2.52, 2.7.8.25
   ATP + Dephospho-CoA <=> Adenine + 2'-(5''-triphosphoribosyl)-3'-dephospho-CoA  (cytosol)
   Genes: 1423780_._3_._peg_._871
Subsystem: citrate lyase activation

1. rxn03762, EC 2.5.1.66
   L-Arginine + Glyceraldehyde3-phosphate <=> Phosphate + H+ + L-N2-(2-Carboxyethyl)arginine  (cytosol)
   Genes: 1423780_._3_._peg_._2931 or 1423780_._3_._peg_._2932 or 1423780_._3_._peg_._2933 or 1423780_._3_._peg_._858
Subsystem: Clavulanic acid biosynthesis

1. Acylamide aminohydrolase, EC 3.5.1.4
   H2O + Benzamide => NH3 + Benzoate  (cytosol)
   Genes: 1423780_._3_._peg_._2486
Subsystem: Aminobenzoate degradation

1. (S)-3-Hydroxybutanoyl-CoA:NADP+ oxidoreductase, EC 1.1.1.157, 1.1.1.36
   NADP + 3-Hydroxybutanoyl-CoA <=> NADPH + 2 H+ + Acetoacetyl-CoA  (cytosol)
   Genes: 1423780_._3_._peg_._1388 or 1423780_._3_._peg_._1389 or 1423780_._3_._peg_._2364 or 1423780_._3_._peg_._3014
Subsystem: acetyl-CoA fermentation to butanoate II

1. acetyl-CoA:acetoacetyl-CoA C-acetyltransferase (thioester-hydrolysing, carboxymethyl-forming), EC 2.3.3.10, 4.1.3.5
   H2O + Acetyl-CoA + Acetoacetyl-CoA => CoA + H+ + HMG-CoA  (cytosol)
   Genes: 1423780_._3_._peg_._736
Subsystem: Synthesis and degradation of ketone bodies

1. Glutathione: 15-HPETE oxidoreductase, EC 1.11.1.9
   2 GSH + 15(S)-HPETE <=> H2O + Oxidized glutathione + 15(S)-HETE  (cytosol)
   Genes: 1423780_._3_._peg_._1814
2. Glutathione: 5-HPETE oxidoreductase, EC 1.11.1.9
   2 GSH + 5(S)-HPETE <=> H2O + Oxidized glutathione + 5-HETE  (cytosol)
   Genes: 1423780_._3_._peg_._1814
Subsystem: Arachidonic acid metabolism

1. rxn07261, EC 2.7.8.1
   CMP + 2 H+ + Plasmenylethanolamine <=> CDPethanolamine + 1-Alkenyl-2-acylglycerol  (cytosol)
   Genes: 1423780_._3_._peg_._2748 or 1423780_._3_._peg_._2749
2. CDPethanolamine:1-alkyl-2-acylglycerol ethanolaminephosphotransferase, EC 2.7.8.1
   CDPethanolamine + 1-Alkyl-2-acylglycerol <=> CMP + 2 H+ + 1-Alkyl-2-acylglycerophosphoethanolamine  (cytosol)
   Genes: 1423780_._3_._peg_._2748 or 1423780_._3_._peg_._2749
Subsystem: Ether lipid metabolism

1. ATP:lipoate adenylyltransferase, EC 2.7.7.63
   ATP + Lipoate <=> PPi + Lipoyl-AMP  (cytosol)
   Genes: 1423780_._3_._peg_._1530 or 1423780_._3_._peg_._1613 or 1423780_._3_._peg_._1808 or 1423780_._3_._peg_._1809 or 1423780_._3_._peg_._1965
Subsystem: Lipoic acid metabolism

1. UDP galactose:undecaprenyl-phosphate galactose phosphotransferase, EC 2.7.8.6
   UDP-galactose + Undecaprenylphosphate <=> UMP + alpha-D-Galactosyl-diphosphoundecaprenol  (cytosol)
   Genes: 1423780_._3_._peg_._3089 or 1423780_._3_._peg_._3090
Subsystem: succinoglycan biosynthesis

1. rxn03921, EC 1.2.1.-
   H2O + NAD + 1-Hydroxy-2-naphthaldehyde <=> NADH + 2 H+ + 1-Hydroxy-2-naphthoate  (cytosol)
   Genes: 1423780_._3_._peg_._1430
2. 2-formylbenzoate:NAD+ oxidoreductase, EC 1.2.1.78
   H2O + NAD + o-Formylbenzoic acid <=> NADH + 2 H+ + Phthalate  (cytosol)
   Genes: 1423780_._3_._peg_._1430
Subsystem: Polycyclic aromatic hydrocarbon degradation

1. trans-3-Chloro-2-propene-1-ol:NAD+ oxidoreductase, EC 1.1.1.1
   NAD + trans-3-Chloro-2-propene-1-ol <=> NADH + H+ + 3-Chloroallyl aldehyde  (cytosol)
   Genes: 1423780_._3_._peg_._1165 or 1423780_._3_._peg_._1635 or 1423780_._3_._peg_._1636 or 1423780_._3_._peg_._1637 or 1423780_._3_._peg_._1638 or 1423780_._3_._peg_._218 or 1423780_._3_._peg_._219 or 1423780_._3_._peg_._400 or 1423780_._3_._peg_._401 or 1423780_._3_._peg_._929
2. cis-3-Chloro-2-propene-1-ol:NAD+ oxidoreductase, EC 1.1.1.1
   NAD + cis-3-Chloro-2-propene-1-ol <=> NADH + H+ + cis-3-Chloroallyl aldehyde  (cytosol)
   Genes: 1423780_._3_._peg_._1165 or 1423780_._3_._peg_._1635 or 1423780_._3_._peg_._1636 or 1423780_._3_._peg_._1637 or 1423780_._3_._peg_._1638 or 1423780_._3_._peg_._218 or 1423780_._3_._peg_._219 or 1423780_._3_._peg_._400 or 1423780_._3_._peg_._401 or 1423780_._3_._peg_._929
Subsystem: Chloroalkane and chloroalkene degradation

1. S-Adenosyl-L-methionine:5,7,4'-trihydroxyflavone 4'-O-methyltransferase, EC 2.1.1.75
   S-Adenosyl-L-methionine + Apigenin <=> S-Adenosyl-homocysteine + H+ + Acacetin  (cytosol)
   Genes: 1423780_._3_._peg_._1178 or 1423780_._3_._peg_._1179
Subsystem: Flavone and flavonol biosynthesis

1. Sedoheptulose 1,7-bisphosphate 1-phosphohydrolase, EC 3.1.3.11, 3.1.3.37
   H2O + Sedoheptulose 1,7-bisphosphate => Phosphate + Sedoheptulose7-phosphate  (cytosol)
   Genes: 1423780_._3_._peg_._2774
2. D-fructose-6-phosphate D-erythrose-4-phosphate-lyase (adding phosphate; acetyl-phosphate-forming), EC 4.1.2.22
   Phosphate + D-fructose-6-phosphate => H2O + Acetylphosphate + D-Erythrose4-phosphate  (cytosol)
   Genes: 1423780_._3_._peg_._1424 or 1423780_._3_._peg_._1425 or 1423780_._3_._peg_._1620
Subsystem: Carbon fixation in photosynthetic organisms

1. Farnesyl diphosphate:Isopentenyl diphosphate farnesyl cistransferase, EC 2.5.1.-
   Isopentenyldiphosphate + Farnesyldiphosphate => PPi + H+ + trans,trans,cis-Geranylgeranyl diphosphate  (cytosol)
   Genes: 1423780_._3_._peg_._719
Subsystem: rubber biosynthesis

1. nitrite:NADP+ oxidoreductase, EC 1.7.1.2, 1.7.1.3
   H2O + NADP + Nitrite <=> NADPH + H+ + Nitrate  (cytosol)
   Genes: 1423780_._3_._peg_._2192
Subsystem: Nitrogen metabolism

1. dimethylallyl-diphosphate:leachianone-G 2''-dimethylallyltransferase, EC 2.5.1.71
   DMAPP + Leachianone G <=> PPi + H+ + Sophoraflavanone G  (cytosol)
   Genes: 1423780_._3_._peg_._437
Subsystem: sophoraflavanone G biosynthesis

1. rxn11040, EC 1.1.1.343, 1.1.1.44
   NAD + 6-Phospho-D-gluconate <=> NADH + CO2 + D-Ribulose5-phosphate  (cytosol)
   Genes: 1423780_._3_._peg_._1594 or 1423780_._3_._peg_._1595 or 1423780_._3_._peg_._1655 or 1423780_._3_._peg_._1656
Subsystem: heterolactic fermentation

1. F(1)-ATPase, EC 3.6.3.14, 7.1.2.2
   ADP [cytosol] + Phosphate [cytosol] + 4 H+ [extracellular] <=> H2O [cytosol] + ATP [cytosol] + 3 H+ [cytosol]
   Genes: (1423780_._3_._peg_._861 or 1423780_._3_._peg_._862) and (1423780_._3_._peg_._863 or 1423780_._3_._peg_._864) and 1423780_._3_._peg_._860 and 1423780_._3_._peg_._865
Subsystem: ATP biosynthesis

1. alanine racemase, EC 5.1.1.1
   L-Alanine <=> D-Alanine  (cytosol)
   Genes: 1423780_._3_._peg_._2946 or 1423780_._3_._peg_._345
2. D-AlanineD-Alanine ligase (ADP-forming), EC 6.3.2.4
   ATP + 2 D-Alanine => ADP + Phosphate + H+ + Ala-Ala  (cytosol)
Subsystem: D-Alanine metabolism

1. (S)-malate hydro-lyase (fumarate-forming), EC 4.2.1.2
   L-Malate <=> H2O + Fumarate  (cytosol)
   Genes: 1423780_._3_._peg_._2387 or 1423780_._3_._peg_._2388
Subsystem: Citrate cycle (TCA cycle)

1. CTP:3-deoxy-D-manno-octulosonate cytidylyltransferase, EC 2.7.7.38
   CTP + KDO => PPi + H+ + CMP-KDO  (cytosol)
   Genes: 1423780_._3_._peg_._717 or 1423780_._3_._peg_._718
Subsystem: Lipopolysaccharide biosynthesis

1. D-lactate dehydrogenase, EC 1.1.-.-, 1.1.2.4, 1.1.5.-
   D-Lactate + Ubiquinone-8 => Pyruvate + Ubiquinol-8  (cytosol)
   Genes: 1423780_._3_._peg_._138 or 1423780_._3_._peg_._1802 or 1423780_._3_._peg_._727
Subsystem: superpathway of methylglyoxal degradation

1. 2'-hydroxybiphenyl-2-sulfinate sulfohydrolase, EC 3.13.1.3
   H2O + 2'-Hydroxybiphenyl-2-sulfinate <=> Sulfite + 2-Biphenylol  (cytosol)
   Genes: 1423780_._3_._peg_._1115
Subsystem: dibenzothiophene desulfurization

1. (3S)-3-Hydroxyacyl-CoA:NAD+ oxidoreductase, EC 1.1.1.35
   NAD + (Hydroxymethylphenyl)succinyl-CoA <=> NADH + H+ + Benzoylsuccinyl-CoA  (cytosol)
   Genes: 1423780_._3_._peg_._1388 or 1423780_._3_._peg_._1389 or 1423780_._3_._peg_._2364 or 1423780_._3_._peg_._3014
Subsystem: Toluene degradation

1. violaxanthin-neoxanthin isomerase (epoxide-opening), EC 5.3.99.9
   Violaxanthin <=> Neoxanthin  (cytosol)
   Genes: 1423780_._3_._peg_._105 or 1423780_._3_._peg_._2062
2. violaxanthin-neoxanthin isomerase (epoxide-opening), EC 5.3.99.9
   9'-cis-Neoxanthin <=> 9-cis-Violaxanthin  (cytosol)
   Genes: 1423780_._3_._peg_._105 or 1423780_._3_._peg_._2062
Subsystem: Carotenoid biosynthesis

1. (Z)-phenylacetaldehyde-oxime hydro-lyase, EC 4.99.1.7
   (Z)-Phenylacetaldehyde oxime <=> H2O + Benzyl cyanide  (cytosol)
   Genes: 1423780_._3_._peg_._2946
Subsystem: Cyanoamino acid metabolism

1. Trichloroethanol:NAD+ oxidoreductase, EC 1.1.1.1
   NADH + H+ + Chloral hydrate <=> H2O + NAD + Trichloroethanol  (cytosol)
   Genes: 1423780_._3_._peg_._1165 or 1423780_._3_._peg_._1635 or 1423780_._3_._peg_._1636 or 1423780_._3_._peg_._1637 or 1423780_._3_._peg_._1638 or 1423780_._3_._peg_._218 or 1423780_._3_._peg_._219 or 1423780_._3_._peg_._400 or 1423780_._3_._peg_._401 or 1423780_._3_._peg_._929
Subsystem: Metabolism of xenobiotics by cytochrome P450

1. CMP-N-acetylneuraminate:alpha-N-acetylneuraminyl-2,3-beta-D-galactoside alpha-2,8-N-acetylneuraminyltransferase, EC 2.4.99.8
   CMP-N-acetylneuraminate + GM3 <=> CMP + H+ + GD3  (cytosol)
   Genes: 1423780_._3_._peg_._454 or 1423780_._3_._peg_._455
Subsystem: Glycosphingolipid biosynthesis - ganglio series

1. 2-Isopentenyl-diphosphate:ATP delta2-isopentenyltransferase, EC 2.5.1.-, 2.5.1.112
   ATP + DMAPP <=> PPi + H+ + Isopentenyl-ATP  (cytosol)
   Genes: 1423780_._3_._peg_._530
2. 2-Isopentenyl-diphosphate:ADP delta2-isopentenyltransferase, EC 2.5.1.-, 2.5.1.112
   ADP + DMAPP <=> PPi + H+ + Isopentenyl-ADP  (cytosol)
   Genes: 1423780_._3_._peg_._530
Subsystem: Zeatin biosynthesis

1. rxn04658, EC 1.2.1.-
   NADPH + H+ + N2-Acetyl-L-aminoadipyl-delta-phosphate => NADP + Phosphate + N2-Acetyl-L-aminoadipate semialdehyde  (cytosol)
   Genes: 1423780_._3_._peg_._1430
Subsystem: L-lysine biosynthesis V

1. (2E,6E)-farnesyl-diphosphate lyase [(3E,6E)-alpha-farnesene-forming], EC 4.2.3.46
   Farnesyldiphosphate <=> PPi + H+ + alpha-Farnesene  (cytosol)
   Genes: 1423780_._3_._peg_._1753 or 1423780_._3_._peg_._1754
Subsystem: Sesquiterpenoid and triterpenoid biosynthesis

1. 5-fluorouridine monophosphate:diphosphate phospho-alpha-D-ribosyl-transferase, EC 2.4.2.10
   PRPP + 5-FU <=> PPi + 5-Fluorouridine monophosphate  (cytosol)
   Genes: 1423780_._3_._peg_._1906
2. 5'-deoxy-5-fluorocytidine aminohydrolase, EC 3.5.4.5
   H2O + H+ + 5'-Deoxy-5-fluorocytidine <=> NH3 + Doxifluridine  (cytosol)
   Genes: 1423780_._3_._peg_._451
Subsystem: Drug metabolism - other enzymes

1. AMID5, EC 3.5.1.4
   H2O + Acrylamide => NH3 + Acrylate  (cytosol)
   Genes: 1423780_._3_._peg_._2486
Subsystem: Styrene degradation

1. methyloxaloacetate carboxy-lyase (2-oxobutanoate-forming), EC 4.1.1.3
   CO2 + 2-Oxobutyrate <=> H+ + Methyloxaloacetate  (cytosol)
   Genes: 1423780_._3_._peg_._573
Subsystem: C5-Branched dibasic acid metabolism

1. 4-Hydroxyphenylpyruvate:oxygen oxidoreductase (decarboxylating), EC 1.2.3.13
   O2 + 2 p-hydroxyphenylpyruvate <=> 2 CO2 + 2 4-Hydroxyphenylacetate  (cytosol)
   Genes: 1423780_._3_._peg_._1010 or 1423780_._3_._peg_._2531 or 1423780_._3_._peg_._2532 or 1423780_._3_._peg_._905
2. 3,4-Dihydroxyphenylethyleneglycol:NAD+ oxidoreductase, EC 1.1.1.1
   NAD + 3,4-Dihydroxyphenylethyleneglycol <=> NADH + H+ + 3,4-Dihydroxymandelaldehyde  (cytosol)
   Genes: 1423780_._3_._peg_._1165 or 1423780_._3_._peg_._1635 or 1423780_._3_._peg_._1636 or 1423780_._3_._peg_._1637 or 1423780_._3_._peg_._1638 or 1423780_._3_._peg_._218 or 1423780_._3_._peg_._219 or 1423780_._3_._peg_._400 or 1423780_._3_._peg_._401 or 1423780_._3_._peg_._929
Subsystem: Tyrosine metabolism

1. ATP:Sedoheptulose 7-phosphate 1-phosphotransferase, EC 2.7.1.11
   ATP + Sedoheptulose7-phosphate <=> ADP + H+ + Sedoheptulose 1,7-bisphosphate  (cytosol)
   Genes: 1423780_._3_._peg_._1242 or 1423780_._3_._peg_._1243 or 1423780_._3_._peg_._308
Subsystem: sedoheptulose bisphosphate bypass

1. D-glucose-6-phosphate:NADP+ 1-oxidoreductase, EC 1.1.1.363, 1.1.1.49
   NADP + D-glucose-6-phosphate <=> NADPH + H+ + 6-phospho-D-glucono-1-5-lactone  (cytosol)
   Genes: 1423780_._3_._peg_._1654
Subsystem: pentose phosphate pathway (oxidative branch) I

1. D-Arabinonate hydro-lyase, EC 4.2.1.5
   D-Arabinonate <=> H2O + 2-Dehydro-3-deoxy-D-xylonate  (cytosol)
   Genes: 1423780_._3_._peg_._2074 or 1423780_._3_._peg_._2564
Subsystem: superpathway of pentose and pentitol degradation

1. 4-methyl-2-oxopentanoate:NAD+ oxidoreductase (CoA-mehtylpropanoylating), EC 1.2.1.25
   NAD + CoA + 4MOP => NADH + CO2 + Isovaleryl-CoA  (cytosol)
Subsystem: L-leucine degradation I

1. Squalene synthase, EC 2.5.1.21
   NADP + 2 PPi + H+ + Supraene => NADPH + 2 Farnesyldiphosphate  (cytosol)
Subsystem: superpathway of ergosterol biosynthesis I

1. S-adenosyl-L-methionine:N,N-dimethylglycine N-methyltransferase, EC 2.1.1.-, 2.1.1.157, 2.1.1.161
   S-Adenosyl-homocysteine + H+ + BET => S-Adenosyl-L-methionine + Dimethylglycine  (cytosol)
2. S-adenosyl-L-methionine:sarcosine N-methyltransferase, EC 2.1.1.-, 2.1.1.156, 2.1.1.157
   S-Adenosyl-homocysteine + H+ + Dimethylglycine => S-Adenosyl-L-methionine + Sarcosine  (cytosol)
Subsystem: glycine betaine biosynthesis IV (from glycine)

1. (S)-3-methyl-2-oxopentanoate:NAD+ 2-oxidoreductase (CoA-methylbutanoylating), EC 1.2.1.-, 1.2.1.25
   NAD + CoA + 3MOP => NADH + CO2 + 2-Methylbutyryl-CoA  (cytosol)
Subsystem: L-isoleucine degradation I

1. UDP-N-acetyl-D-glucosamine:undecaprenyl-phosphate N-acetyl-D-glucosamine phosphotransferase, EC 2.7.8.33
   UDP-N-acetylglucosamine + Undecaprenylphosphate => UMP + Undecaprenyl diphospho N-acetyl-glucosamine  (cytosol)
Subsystem: enterobacterial common antigen biosynthesis